Organism: Halocella SP3-1, genome GCF_003953885.1 (Clostridia); 9 of 12 orthologous groups of one pathway present.

- MetL1, Aspartate kinase (COG0527; EC 2.7.2.4): D7D81_RS13315 (WP_125990576.1, 402 aa), D7D81_RS13445 (WP_125990596.1, 405 aa)
  L-aspartate + ATP = 4-phospho-L-aspartate + ADP
- Asd, Aspartate-semialdehyde dehydrogenase (COG0136; EC 1.2.1.11): D7D81_RS18635 (WP_125991547.1, 362 aa)
  L-aspartate 4-semialdehyde + phosphate + NADP(+) = 4-phospho-L-aspartate + NADPH + H(+)
- DapA, 4-hydroxy-tetrahydrodipicolinate synthase (COG0329; EC 4.3.3.7): D7D81_RS01135 (WP_125986507.1, 296 aa), D7D81_RS01435 (WP_125986622.1, 302 aa), D7D81_RS01455 (WP_205739304.1, 301 aa), D7D81_RS02280 (WP_125986931.1, 298 aa), D7D81_RS04575 (WP_125987726.1, 294 aa), D7D81_RS13310 (WP_125990575.1, 293 aa)
  L-aspartate 4-semialdehyde + pyruvate = (2S,4S)-4-hydroxy-2,3,4,5-tetrahydrodipicolinate + H2O + H(+)
- DapB, 4-hydroxy-tetrahydrodipicolinate reductase (COG0289; EC 1.17.1.8): D7D81_RS13330 (WP_125990578.1, 265 aa)
  (1) (S)-2,3,4,5-tetrahydrodipicolinate + NAD(+) + H2O = (2S,4S)-4-hydroxy-2,3,4,5-tetrahydrodipicolinate + NADH + H(+). (2) (S)-2,3,4,5-tetrahydrodipicolinate + NADP(+) + H2O = (2S,4S)-4-hydroxy-2,3,4,5-tetrahydrodipicolinate + NADPH + H(+)
- AbgB, N-acetyldiaminopimelate deacetylase (COG1473; EC 3.5.1.47): D7D81_RS01905 (WP_125986794.1, 437 aa), D7D81_RS02875 (WP_125987142.1, 402 aa)
  N-acetyl-(2S,6S)-2,6-diaminopimelate + H2O = (2S,6S)-2,6-diaminopimelate + acetate
- DapF, Diaminopimelate epimerase (COG0253; EC 5.1.1.7): D7D81_RS12835 (WP_125990497.1, 283 aa)
  (2S,6S)-2,6-diaminopimelate = meso-2,6-diaminopimelate
- LysA, Diaminopimelate decarboxylase (COG0019; EC 4.1.1.20): D7D81_RS05670 (WP_125988125.1, 416 aa)
  meso-2,6-diaminopimelate + H(+) = L-lysine + CO2
- ARO8, 2-aminoadipate aminotransferase (COG1167; EC 2.6.1.39): D7D81_RS00225 (WP_125986202.1, 398 aa), D7D81_RS08925 (WP_125989257.1, 423 aa), D7D81_RS11360 (WP_125990064.1, 393 aa)
  L-2-aminoadipate + 2-oxoglutarate = 2-oxoadipate + L-glutamate
- LysX, LysW-2-aminoadipate ligase (COG0189; EC 6.3.2.43): D7D81_RS13360 (WP_125990583.1, 445 aa)
  [amino-group carrier protein]-C-terminal-L-glutamate + L-2-aminoadipate + ATP = [amino-group carrier protein]-C-terminal-N-(1,4-dicarboxybutan-1-yl)-L-glutamine + ADP + phosphate + H(+)
Not found in this genome: DapD (COG2171), Lys2b (COG3320), Saccharopine reductase (COG1748)

Pathway or system: Lysine biosynthesis.
